Organism: Sorghum bicolor
Source: MapMan bin assignment (PLAZA 5.0)

Genes assigned to this bin (6):
LOC8062161 Sobic.001G052500 Sobic.009G204601 LOC8078732 LOC8068797 LOC8065903

MapMan bin: Cellular respiration > glycolysis > cytosolic glycolysis > phosphofructokinase activities > ATP-dependent phosphofructokinase
Identifier: 2.1.1.1.1
Parent bin: Cellular respiration > glycolysis > cytosolic glycolysis > phosphofructokinase activities
